Organism: Weizmannia acidilactici. Proteins placed by automatic annotation (unreviewed entries).

Member: tRNA (guanine(46)-N(7))-methyltransferase (EC 2.1.1.33). Genes: trmB (BpJC7_07000, A0A5J4JFT3)
  guanosine(46) in tRNA + S-adenosyl-L-methionine = N(7)-methylguanosine(46) in tRNA + S-adenosyl-L-homocysteine [RHEA:42708]

Pathway: N(7)-methylguanine-tRNA biosynthesis (trna modification) in Weizmannia acidilactici.
